One subsystem of EMBL GEMs Arenibacter nanhaiticus CGMCC 1 8863, a genome-scale metabolic model of Arenibacter nanhaiticus CGMCC 1 8863: 7 reactions and 5 genes.
The model file names no subsystems; reactions are grouped by the subsystem or pathway that their identifiers have in BiGG, VMH, KEGG or MetaCyc, so a group may be only a fragment of its pathway.

reaction | equation | compartment | EC | gene rule | PMID
Allantoinase | Allantoin + H2O -> Allantoate + H+ | cytosol | 3.5.2.5 | WP_072765015.1 | -
GLYCL 2 | CO2 + 5,10-Methylenetetrahydrofolate + NADH + Ammonium -> Glycine + NAD+ + 5,6,7,8-Tetrahydrofolate | cytosol | 2.1.2.10 | WP_072765674.1 | -
Carboxylic acid dissociation | CO2 + H2O <-> Carbonic acid | cytosol | - | WP_072763147.1 or WP_072763148.1 | -
Nitric Oxide reductase (cytochrome b) periplasmic | Menaquinol 8 [cytosol] + 2 Nitric oxide [periplasm] -> Menaquinone 8 [cytosol] + H2O [periplasm] + Nitrous oxide [periplasm] | several | - | WP_084668547.1 | -
Nitrite Reductase (Ubiquinole-8, periplasm) | 3 Ubiquinol-8 [cytosol] + 2 H+ [periplasm] + Nitrite [periplasm] -> 3 Ubiquinone-8 [cytosol] + 2 H2O [periplasm] + Ammonium [periplasm] | several | - | - | -
Nitrite Reductase (Menaquinole-8, periplasm) | 3 Menaquinol 8 [cytosol] + 2 H+ [periplasm] + Nitrite [periplasm] -> 3 Menaquinone 8 [cytosol] + 2 H2O [periplasm] + Ammonium [periplasm] | several | - | - | -
Ureidoglycolate hydrolase | 2 H+ + H2O + (-)-Ureidoglycolate -> CO2 + Glyoxylate + 2 Ammonium | cytosol | 3.5.3.19 | - | -

Genes: WP_072765015.1, WP_072765674.1, WP_072763147.1, WP_072763148.1, WP_084668547.1

Subsystem: Nitrogen metabolism